# Histidine metabolism - Pandoraea pulmonicola
KEGG pathway ppul00340
Organism: Pandoraea pulmonicola (Prokaryotes > Bacteria > Betaproteobacteria > Pandoraea)
The steps and any description are KEGG's general ones. This genome's genes are matched to them by orthology.
Class: Metabolism > Amino acid metabolism

Histidine biosynthesis, PRPP => histidine (module M00026, complete in this genome)
Step 1: 5-Phospho-alpha-D-ribose 1-diphosphate <=> 1-(5-Phospho-D-ribosyl)-ATP. 1-(5-Phospho-D-ribosyl)-ATP + Diphosphate <=> ATP + 5-Phospho-alpha-D-ribose 1-diphosphate (R01071, EC 2.4.2.17). Catalysed by ATP phosphoribosyltransferase: RO07_06535; ATP phosphoribosyltransferase regulatory subunit: RO07_18705.
Step 2: 1-(5-Phospho-D-ribosyl)-ATP => Phosphoribosyl-AMP. 1-(5-Phospho-D-ribosyl)-ATP + H2O <=> Phosphoribosyl-AMP + Diphosphate (R04035, EC 3.6.1.31). Catalysed by phosphoribosyl-ATP pyrophosphohydrolase: RO07_06485.
Step 3: Phosphoribosyl-AMP => 5-(5-Phospho-D-ribosylaminoformimino)-1-(5-phosphoribosyl)-imidazole-4-carboxamide. Phosphoribosyl-AMP + H2O <=> 5-(5-Phospho-D-ribosylaminoformimino)-1-(5-phosphoribosyl)-imidazole-4-carboxamide (R04037, EC 3.5.4.19). Catalysed by phosphoribosyl-AMP cyclohydrolase: RO07_06490.
Step 4: 5-(5-Phospho-D-ribosylaminoformimino)-1-(5-phosphoribosyl)-imidazole-4-carboxamide <=> N-(5'-Phospho-D-1'-ribulosylformimino)-5-amino-1-(5''-phospho-D-ribosyl)-4-imidazolecarboxamide (R04640, EC 5.3.1.16). Catalysed by phosphoribosylformimino-5-aminoimidazole carboxamide ribotide isomerase: RO07_06500.
Step 5: N-(5'-Phospho-D-1'-ribulosylformimino)-5-amino-1-(5''-phospho-D-ribosyl)-4-imidazolecarboxamide => D-erythro-1-(Imidazol-4-yl)glycerol 3-phosphate. N-(5'-Phospho-D-1'-ribulosylformimino)-5-amino-1-(5''-phospho-D-ribosyl)-4-imidazolecarboxamide + L-Glutamine <=> D-erythro-1-(Imidazol-4-yl)glycerol 3-phosphate + 1-(5'-Phosphoribosyl)-5-amino-4-imidazolecarboxamide + L-Glutamate (R04558, EC 4.3.2.10). Catalysed by imidazole glycerol-phosphate synthase subunit HisF: RO07_06495; imidazole glycerol-phosphate synthase subunit HisH: RO07_06505.
Step 6: D-erythro-1-(Imidazol-4-yl)glycerol 3-phosphate => 3-(Imidazol-4-yl)-2-oxopropyl phosphate. D-erythro-1-(Imidazol-4-yl)glycerol 3-phosphate <=> 3-(Imidazol-4-yl)-2-oxopropyl phosphate + H2O (R03457, EC 4.2.1.19). Catalysed by imidazoleglycerol-phosphate dehydratase: RO07_06515.
Step 7: 3-(Imidazol-4-yl)-2-oxopropyl phosphate <=> L-Histidinol phosphate. L-Histidinol phosphate + 2-Oxoglutarate <=> 3-(Imidazol-4-yl)-2-oxopropyl phosphate + L-Glutamate (R03243, EC 2.6.1.9). Catalysed by histidinol-phosphate aminotransferase: RO07_06520, RO07_18300.
Step 8: L-Histidinol phosphate => L-Histidinol. L-Histidinol phosphate + H2O <=> L-Histidinol + Orthophosphate (R03013, EC 3.1.3.15). Catalysed by histidinol-phosphatase: RO07_16500.
Step 9: L-Histidinol => L-Histidinal. L-Histidinol + NAD+ <=> L-Histidinal + NADH + H+ (R03012, EC 1.1.1.23). Catalysed by histidinol dehydrogenase: RO07_06530.
Step 10: L-Histidinal => L-Histidine. L-Histidinal + H2O + NAD+ <=> L-Histidine + NADH + H+ (R01163, EC 1.1.1.23). Catalysed by histidinol dehydrogenase: RO07_06530.

Histidine degradation, histidine => N-formiminoglutamate => glutamate (module M00045, complete in this genome)
Step 1: L-Histidine => Urocanate. L-Histidine <=> Urocanate + Ammonia (R01168, EC 4.3.1.3). Catalysed by histidine ammonia-lyase: RO07_21590.
Step 2: Urocanate => 4-Imidazolone-5-propanoate. 4-Imidazolone-5-propanoate <=> Urocanate + H2O (R02914, EC 4.2.1.49). Catalysed by urocanate hydratase: RO07_21585.
Step 3: 4-Imidazolone-5-propanoate => N-Formimino-L-glutamate. 4-Imidazolone-5-propanoate + H2O <=> N-Formimino-L-glutamate (R02288, EC 3.5.2.7). Catalysed by imidazolonepropionase: RO07_21600.
Step 4: N-Formimino-L-glutamate => N-Formyl-L-glutamate. Reaction R02286. No gene is listed for this step.
Step 5: N-Formyl-L-glutamate => L-Glutamate. Reaction R00525. No gene is listed for this step.
* Alternative to steps 4-5: N-Formimino-L-glutamate => L-Glutamate. N-Formimino-L-glutamate + H2O <=> L-Glutamate + Formamide (R02285, EC 3.5.3.8). Catalysed by formiminoglutamase: RO07_01575, RO07_21605.

Further reactions
* L-Histidine => Hercynine. L-Histidine + 3 S-Adenosyl-L-methionine + H+ <=> Hercynine + 3 S-Adenosyl-L-homocysteine (R01169, EC 2.1.1.44). Catalysed by L-histidine Nalpha-methyltransferase: RO07_03770.
* Imidazole-4-acetaldehyde => Imidazole-4-acetate. Imidazole-4-acetaldehyde + NAD+ + H2O <=> Imidazole-4-acetate + NADH + H+ (R04065, EC 1.2.1.3). Catalysed by aldehyde dehydrogenase (NAD+): RO07_15425, RO07_00865, RO07_20170.
* N-Methylhistamine => Methylimidazole acetaldehyde. N-Methylhistamine + H2O + Oxygen <=> Methylimidazole acetaldehyde + Ammonia + Hydrogen peroxide (R04674, EC 1.4.3.4). Catalysed by monoamine oxidase: RO07_06240.

Compounds on the reference map, across all species
L-Glutamate; 2-Oxoglutarate; L-Aspartate; 5-Phospho-alpha-D-ribose 1-diphosphate; L-Histidine; Carnosine; Histamine; N-Formimino-L-glutamate; Urocanate; L-Histidinol; N-Formyl-L-aspartate; N-Formyl-L-glutamate; L-Histidinol phosphate; N(pi)-Methyl-L-histidine; beta-Alanyl-N(pi)-methyl-L-histidine; 3-(Imidazol-4-yl)-2-oxopropyl phosphate; L-Histidinal; 1-(5-Phospho-D-ribosyl)-ATP; Phosphoribosyl-AMP; Imidazole-4-acetate; Imidazol-5-yl-pyruvate; N-Formimino-L-aspartate; 4-Imidazolone-5-propanoate; 1-(5-Phosphoribosyl)imidazole-4-acetate; D-erythro-1-(Imidazol-4-yl)glycerol 3-phosphate; 1-(5'-Phosphoribosyl)-5-amino-4-imidazolecarboxamide; 5-(5-Phospho-D-ribosylaminoformimino)-1-(5-phosphoribosyl)-imidazole-4-carboxamide; N-(5'-Phospho-D-1'-ribulosylformimino)-5-amino-1-(5''-phospho-D-ribosyl)-4-imidazolecarboxamide; N-Methylhistamine; Imidazole-4-acetaldehyde; (1-Ribosylimidazole)-4-acetate; 4-Imidazolone-5-acetate; 4-(beta-Acetylaminoethyl)imidazole; Hydantoin-5-propionate; Imidazole lactate; Ergothioneine; Thiourocanic acid; 4-Oxoglutaramate; Hercynine; Methylimidazole acetaldehyde; Methylimidazoleacetic acid; N-Carbamyl-L-glutamate; Isoglutamine; Formylisoglutamine; Dihydrourocanate; S-(Hercyn-2-yl)-L-cysteine S-oxide; gamma-L-Glutamyl-S-(hercyn-2-yl)-L-cysteine S-oxide

Modules complete in this genome
* Histidine biosynthesis, PRPP => histidine (M00026)
* Histidine degradation, histidine => N-formiminoglutamate => glutamate (M00045)

Related pathways
* Pentose phosphate pathway; Purine metabolism; Alanine, aspartate and glutamate metabolism
